Terpenoid backbone biosynthesis in Actinomyces naeslundii ERR2221356
Subsystem of AGORA2 Actinomyces naeslundii ERR2221356, a genome-scale metabolic model of Actinomyces naeslundii ERR2221356, version 2.01. It holds 15 reactions and 8 genes.

- Glyceraldehyde 3-phosphate + H+ + Pyruvate -> CO2 + 1-deoxy-D-xylulose 5-phosphate in the cytosol. 1-deoxy-D-xylulose 5-phosphate synthase (EC 4.1.3.37), encoded by ERR2221356.contigs.RAST.CDS.427. MetaNetX MNXR55306.
- 1-deoxy-D-xylulose 5-phosphate + H+ + NADPH <-> 2-C-methyl-D-erythritol 4-phosphate + NADP+ in the cytosol. 1-deoxy-D-xylulose reductoisomerase, reversible (EC 1.1.1.267), encoded by ERR2221356.contigs.RAST.CDS.584. MetaNetX MNXR1818.
- 2-C-methyl-D-erythritol 4-phosphate + CTP + H+ -> 4-(cytidine 5-diphospho)-2-C-methyl-D-erythritol + Diphosphate in the cytosol. 2-C-methyl-D-erythritol 4-phosphate cytidylyltransferase (EC 2.7.7.60), encoded by ERR2221356.contigs.RAST.CDS.1488. MetaNetX MNXR69431.
- 4-(cytidine 5-diphospho)-2-C-methyl-D-erythritol + ATP -> 2-phospho-4-(cytidine 5-diphospho)-2-C-methyl-D-erythritol + ADP + H+ in the cytosol. 4-(cytidine 5-diphospho)-2-C-methyl-D-erythritol kinase (EC 2.7.1.148), encoded by ERR2221356.contigs.RAST.CDS.1747. MetaNetX MNXR1102.
- 2-phospho-4-(cytidine 5-diphospho)-2-C-methyl-D-erythritol -> 2-C-methyl-D-erythritol 2,4-cyclodiphosphate + CMP in the cytosol. 2-C-methyl-D-erythritol 2,4-cyclodiphosphate synthase (EC 4.6.1.12), encoded by ERR2221356.contigs.RAST.CDS.750. MetaNetX MNXR3474.
- 2-C-methyl-D-erythritol 2,4-cyclodiphosphate + NADH -> 1-hydroxy-2-methyl-2-(E)-butenyl 4-diphosphate + H2O + NAD+ in the cytosol. 2C-methyl-D-erythritol 2,4 cyclodiphosphate dehydratase (EC 1.17.7.1), encoded by ERR2221356.contigs.RAST.CDS.586. MetaNetX MNXR55700.
- 1-hydroxy-2-methyl-2-(E)-butenyl 4-diphosphate + H+ + NADH -> Dimethylallyl diphosphate + H2O + NAD+ in the cytosol. 1-hydroxy-2-methyl-2-(E)-butenyl 4-diphosphate reductase (dmpp) (EC 1.17.1.2), encoded by ERR2221356.contigs.RAST.CDS.1623. MetaNetX MNXR68731.
- 1-hydroxy-2-methyl-2-(E)-butenyl 4-diphosphate + H+ + NADPH <-> Dimethylallyl diphosphate + H2O + NADP+ in the cytosol. 4-hydroxy-3-methylbut-2-enyl diphosphate reductase (NADP), reversible (EC 1.17.1.2), encoded by ERR2221356.contigs.RAST.CDS.1623. MetaNetX MNXR71767.
- 1-hydroxy-2-methyl-2-(E)-butenyl 4-diphosphate + H+ + NADH -> H2O + Isopentenyl diphosphate + NAD+ in the cytosol. 1-hydroxy-2-methyl-2-(E)-butenyl 4-diphosphate reductase (ipdp) (EC 1.17.1.2), encoded by ERR2221356.contigs.RAST.CDS.1623. MetaNetX MNXR55660.
- 2-trans,6-trans,10-trans-geranylgeranyl diphosphate(3-) + Isopentenyl diphosphate -> all-trans-Pentaprenyl diphosphate + Diphosphate in the cytosol. geranylgeranyltranstransferase (EC 2.5.1.81), encoded by ERR2221356.contigs.RAST.CDS.203. MetaNetX MNXR71442.
- Isopentenyl diphosphate + all-trans-Pentaprenyl diphosphate -> all-trans-Hexaprenyl diphosphate + Diphosphate in the cytosol. trans-pentaprenyltranstransferase (EC 2.5.1.90), encoded by ERR2221356.contigs.RAST.CDS.203. MetaNetX MNXR74519.
- all-trans-Hexaprenyl diphosphate + Isopentenyl diphosphate -> all-trans-Heptaprenyl diphosphate + Diphosphate in the cytosol. trans-hexaprenyltranstransferase (EC 2.5.1.30), encoded by ERR2221356.contigs.RAST.CDS.203. MetaNetX MNXR69238.
- all-trans-Heptaprenyl diphosphate + Isopentenyl diphosphate -> all-trans-Octaprenyl diphosphate + Diphosphate in the cytosol. all-trans-Heptaprenyltransferase (EC 2.5.1.90), encoded by ERR2221356.contigs.RAST.CDS.203. MetaNetX MNXR74518.
- Isopentenyl diphosphate + all-trans-Octaprenyl diphosphate -> all-trans-Nonaprenyl diphosphate; solanesyl diphosphate + Diphosphate in the cytosol. All-trans-Octaprenyltransferase, encoded by ERR2221356.contigs.RAST.CDS.203. MetaNetX MNXR75035.
- 1-hydroxy-2-methyl-2-(E)-butenyl 4-diphosphate + H+ + NADPH -> H2O + Isopentenyl diphosphate + NADP+ in the cytosol. isopentenyl-diphosphateNAD(P)+ oxidoreductase (EC 1.17.1.2), encoded by ERR2221356.contigs.RAST.CDS.1623. MetaNetX MNXR57060.